DNA replication - Streptococcus mitis
KEGG pathway smb03030
Organism: Streptococcus mitis (Prokaryotes > Bacteria > Bacilli > Streptococcus)
Projected from a reference pathway through KEGG orthologs, so not all of it need apply to this organism.
Class: Genetic Information Processing > Replication and repair

[Genes]
* ligA (smi_1169): DNA ligase [K01972; EC 6.5.1.2]
* dnaB (smi_2053): replicative DNA helicase [K02314; EC 5.6.2.3]
* dnaG (smi_0991): DNA primase [K02316; EC 2.7.7.101]
* polI (smi_0048): DNA-directed DNA polymerase [K02335; EC 2.7.7.7]
* dnaE (smi_1003): DNA-polymerase III alpha-chain [K02337; EC 2.7.7.7]
* dnaN (smi_0002): DNA polymerase III, beta subunit [K02338; EC 2.7.7.7]
* holA (smi_0816): DNA polymerase III, delta subunit [K02340; EC 2.7.7.7]
* holB (smi_0939): DNA polymerase III, delta' subunit [K02341; EC 2.7.7.7]
* dnaQ (smi_1285): DNA polymerase III, epsilon chain [K02342; EC 2.7.7.7]
* dnaX (smi_0913): DNA polymerase III, gamma/tau subunits [K02343; EC 2.7.7.7]
* ssbB (smi_0480): single-strand DNA-binding protein [K03111]
* ssbA (smi_1522): single-strand DNA-binding protein [K03111]
* rnhB (smi_1062): ribonuclease HII [K03470; EC 3.1.26.4]
* smi_1736: predicted ribonuclease HIII [K03471; EC 3.1.26.4]
* polC (smi_0264): DNA polymerase III, alpha subunit [K03763; EC 2.7.7.7]
